Alanine, aspartate and glutamate metabolism - Polynucleobacter yangtzensis
KEGG pathway pyt00250
Organism: Polynucleobacter yangtzensis (Prokaryotes > Bacteria > Betaproteobacteria > Polynucleobacter)
Derived from the reference map by orthology, which does not show that the pathway is active here.
Class: Metabolism > Amino acid metabolism

[Reactions]
- Succinate semialdehyde => Succinate. Succinate semialdehyde + NAD+ + H2O <=> Succinate + NADH + H+ (R00713, EC 1.2.1.16). Catalysed by succinate-semialdehyde dehydrogenase / glutarate-semialdehyde dehydrogenase: gabD (PKF023_02730).
- Succinate semialdehyde => Succinate. Succinate semialdehyde + NADP+ + H2O <=> Succinate + NADPH + H+ (R00714, EC 1.2.1.16, 1.2.1.79). Catalysed by succinate-semialdehyde dehydrogenase / glutarate-semialdehyde dehydrogenase: gabD.
- L-Glutamate <=> Ammonia + 2-Oxoglutarate. L-Glutamate + NAD+ + H2O <=> 2-Oxoglutarate + Ammonia + NADH + H+ (R00243, EC 1.4.1.3). Catalysed by glutamate dehydrogenase (NAD(P)+): PKF023_13330.
- L-Glutamate <=> Ammonia + 2-Oxoglutarate. L-Glutamate + NADP+ + H2O <=> 2-Oxoglutarate + Ammonia + NADPH + H+ (R00248, EC 1.4.1.13, 1.4.1.3). Catalysed by glutamate dehydrogenase (NAD(P)+): PKF023_13330; glutamate synthase (NADPH) large chain: gltB (PKF023_00900); glutamate synthase (NADPH) small chain: gltD (PKF023_00910).
- L-Glutamine + 2-Oxoglutarate => L-Glutamate. 2 L-Glutamate + NADP+ <=> L-Glutamine + 2-Oxoglutarate + NADPH + H+ (R00114, EC 1.4.1.13). Catalysed by glutamate synthase (NADPH) large chain: gltB; glutamate synthase (NADPH) small chain: gltD.
- L-Glutamine => Ammonia + L-Glutamate. L-Glutamine + H2O <=> L-Glutamate + Ammonia (R00256, EC 6.3.5.5). Catalysed by carbamoyl-phosphate synthase large subunit: carB (PKF023_10190); carbamoyl-phosphate synthase small subunit: carA (PKF023_10200).
- L-Glutamine => Carbamoyl phosphate. 2 ATP + L-Glutamine + HCO3- + H2O <=> 2 ADP + Orthophosphate + L-Glutamate + Carbamoyl phosphate (R00575, EC 6.3.5.5). Catalysed by carbamoyl-phosphate synthase large subunit: carB; carbamoyl-phosphate synthase small subunit: carA.
- L-Glutamine => D-Glucosamine 6-phosphate. L-Glutamine + D-Fructose 6-phosphate <=> L-Glutamate + D-Glucosamine 6-phosphate (R00768, EC 2.6.1.16). Catalysed by glutamine---fructose-6-phosphate transaminase (isomerizing): glmS-2 (PKF023_18440).
- L-Glutamine => 5-Phosphoribosylamine. 5-Phosphoribosylamine + Diphosphate + L-Glutamate <=> L-Glutamine + 5-Phospho-alpha-D-ribose 1-diphosphate + H2O (R01072, EC 2.4.2.14). Catalysed by amidophosphoribosyltransferase: purF (PKF023_08160).
- L-Alanine <=> Pyruvate. L-Alanine + 2-Oxoglutarate <=> Pyruvate + L-Glutamate (R00258, EC 2.6.1.2). Catalysed by alanine-synthesizing transaminase: PKF023_04850.
- Pyruvate => L-Alanine. L-Alanine + NAD+ + H2O <=> Pyruvate + Ammonia + NADH + H+ (R00396, EC 1.4.1.1). Catalysed by alanine dehydrogenase: ald (PKF023_12590).
- L-Alanine => Pyruvate. L-Alanine + Glyoxylate <=> Pyruvate + Glycine (R00369, EC 2.6.1.44). Catalysed by alanine-glyoxylate transaminase / serine-glyoxylate transaminase / serine-pyruvate transaminase: PKF023_13180.
- L-Aspartate => Oxaloacetate. L-Aspartate + H2O + Oxygen <=> Oxaloacetate + Ammonia + Hydrogen peroxide (R00357, EC 1.4.3.16). Catalysed by L-aspartate oxidase: nadB (PKF023_10960).
- L-Aspartate => N6-(1,2-Dicarboxyethyl)-AMP. GTP + IMP + L-Aspartate <=> GDP + Orthophosphate + N6-(1,2-Dicarboxyethyl)-AMP (R01135, EC 6.3.4.4). Catalysed by adenylosuccinate synthase: purA (PKF023_07410).
- N6-(1,2-Dicarboxyethyl)-AMP => Fumarate. N6-(1,2-Dicarboxyethyl)-AMP <=> Fumarate + AMP (R01083, EC 4.3.2.2). Catalysed by adenylosuccinate lyase: purB (PKF023_16410).
- L-Aspartate => N-Carbamoyl-L-aspartate. Carbamoyl phosphate + L-Aspartate <=> Orthophosphate + N-Carbamoyl-L-aspartate (R01397, EC 2.1.3.2). Catalysed by aspartate carbamoyltransferase catalytic subunit: pyrB (PKF023_02550).
- L-Aspartate => N-(L-Arginino)succinate. ATP + L-Citrulline + L-Aspartate <=> AMP + Diphosphate + N-(L-Arginino)succinate (R01954, EC 6.3.4.5). Catalysed by argininosuccinate synthase: argG (PKF023_16000).
- N-(L-Arginino)succinate => Fumarate. N-(L-Arginino)succinate <=> Fumarate + L-Arginine (R01086, EC 4.3.2.1). Catalysed by argininosuccinate lyase: argH (PKF023_12700).
